EMBL GEMs Pontibacter actiniarum DSM 19842: NAD Metabolism
Organism: Pontibacter actiniarum DSM 19842
6 reactions and 3 genes.
The model file names no subsystems; reactions are grouped by the subsystem or pathway that their identifiers have in BiGG, VMH, KEGG or MetaCyc, so a group may be only a fragment of its pathway.

- ATP + Deamino-NAD+ + L-Glutamine + H2O => AMP + L-Glutamate + H+ + NAD+ + Diphosphate in the cytosol. Nicotinate-mononucleotide adenylyltransferase (EC 6.3.5.1), encoded by WP_025609499.1.
- H2O + NMN => Phosphate + N Ribosylnicotinamide C11H15N2O5 in the cytosol. Nicotinamide ribonucleotide phosphohydrolase (EC 3.1.3.5), encoded by WP_025609340.1.
- Phosphate + N Ribosylnicotinamide C11H15N2O5 <=> H+ + Nicotinamide + Alpha-D-Ribose 1-phosphate in the cytosol. Purine nucleoside phosphorylase (EC 2.4.2.1), encoded by WP_025604189.1.
- H+ + Nicotinate + Alpha-D-Ribose 1-phosphate => Phosphate + Nicotinate D-ribonucleoside in the cytosol. Nucleotide phosphatase (EC 2.4.2.1), encoded by WP_025604189.1.
- ATP + Nicotinate D-ribonucleoside => ADP + H+ + Nicotinate D-ribonucleotide in the cytosol. Nicotinate D-ribonucleotide synthase (ATP) (EC 2.7.1.173), encoded by WP_025609340.1.
- H2O + Nicotinate D-ribonucleotide => Phosphate + Nicotinate D-ribonucleoside in the cytosol. 5'-nucleotidase (EC 3.1.3.5), encoded by WP_025609340.1.

Genes: WP_025609499.1, WP_025609340.1, WP_025604189.1